A KEGG organism pathway
Organism: Serratia rhizosphaerae (Prokaryotes > Bacteria > Enterobacteria > Serratia)
The steps and any description are KEGG's general ones. This genome's genes are matched to them by orthology.

Reaction sequence 1:
Step 1: L-Methionine => S-Adenosyl-L-methionine. Orthophosphate + Diphosphate + S-Adenosyl-L-methionine <=> ATP + L-Methionine + H2O (R00177, EC 2.5.1.6). Catalysed by S-adenosylmethionine synthetase: metK (FO014_14865).
Step 2: S-Adenosyl-L-methionine => S-Adenosyl-L-homocysteine. S-Adenosyl-L-methionine + DNA cytosine <=> S-Adenosyl-L-homocysteine + 5-Methylcytosine in DNA (R04858, EC 2.1.1.37). Catalysed by DNA (cytosine-5)-methyltransferase 1: FO014_00500, dcm (FO014_07465).
Step 3: S-Adenosyl-L-homocysteine => L-Homocysteine. S-Adenosyl-L-homocysteine + H2O <=> Adenosine + L-Homocysteine (R00192, EC 3.13.2.1). Catalysed by adenosylhomocysteinase: FO014_03640.
Step 4: L-Serine + L-Homocysteine => L-Cystathionine. L-Serine + L-Homocysteine <=> L-Cystathionine + H2O (R01290, EC 4.2.1.22). Catalysed by cystathionine beta-synthase: FO014_02370.

Reaction sequence 2:
Step 1: Choline => Betaine aldehyde. Choline + Acceptor <=> Betaine aldehyde + Reduced acceptor (R01025, EC 1.1.99.1). Catalysed by choline dehydrogenase: betA (FO014_02850).
Step 2: Betaine aldehyde => Betaine. Betaine aldehyde + NAD+ + H2O <=> Betaine + NADH + 2 H+ (R02565, EC 1.2.1.8). Catalysed by betaine-aldehyde dehydrogenase: betB (FO014_02855). Alternatively: Betaine aldehyde + NADP+ + H2O <=> Betaine + NADPH + 2 H+ (R02566, EC 1.2.1.8). Catalysed by betaine-aldehyde dehydrogenase: betB.

Reaction sequence 3 (genes listed for only part of it):
Step 1: Tetrahydrofolate <=> 5,10-Methylenetetrahydrofolate. 5,10-Methylenetetrahydrofolate + Glycine + H2O <=> Tetrahydrofolate + L-Serine (R00945, EC 2.1.2.1). Catalysed by glycine hydroxymethyltransferase: FO014_16315, FO014_16625, FO014_18165.
Step 2: 5,10-Methylenetetrahydrofolate <=> 5,10-Methenyltetrahydrofolate. 5,10-Methylenetetrahydrofolate + NADP+ <=> 5,10-Methenyltetrahydrofolate + NADPH (R01220, EC 1.5.1.5). Catalysed by methylenetetrahydrofolate dehydrogenase (NADP+) / methenyltetrahydrofolate cyclohydrolase: folD (FO014_04465).
Step 3: 5,10-Methenyltetrahydrofolate <=> 10-Formyltetrahydrofolate. 5,10-Methenyltetrahydrofolate + H2O <=> 10-Formyltetrahydrofolate + H+ (R01655, EC 3.5.4.9). Catalysed by methylenetetrahydrofolate dehydrogenase (NADP+) / methenyltetrahydrofolate cyclohydrolase: folD.
Step 4: 10-Formyltetrahydrofolate <=> Tetrahydrofolate. Reaction R00943. No gene is listed for this step.

Further reactions:
L-Cystathionine => L-Cysteine. L-Cystathionine + H2O <=> L-Cysteine + Ammonia + 2-Oxobutanoate (R01001, EC 4.4.1.1). Catalysed by cystathionine gamma-lyase: FO014_02375.
5-Methyltetrahydrofolate <=> Tetrahydrofolate. 5-Methyltetrahydrofolate + L-Homocysteine <=> Tetrahydrofolate + L-Methionine (R00946, EC 2.1.1.13). Catalysed by 5-methyltetrahydrofolate--homocysteine methyltransferase: metH (FO014_11950).
Tetrahydrofolate <=> 5,10-Methylenetetrahydrofolate. [Protein]-S8-aminomethyldihydrolipoyllysine + Tetrahydrofolate <=> Dihydrolipoylprotein + 5,10-Methylenetetrahydrofolate + Ammonia (R04125, EC 2.1.2.10). Catalysed by glycine cleavage system T protein (aminomethyltransferase): gcvT (FO014_15055).
5,10-Methylenetetrahydrofolate <=> Dihydrofolate. dUMP + 5,10-Methylenetetrahydrofolate <=> Dihydrofolate + dTMP (R02101, EC 2.1.1.45). Catalysed by thymidylate synthase: thyA (FO014_15515).
Dihydrofolate <=> Tetrahydrofolate. Tetrahydrofolate + NAD+ <=> Dihydrofolate + NADH + H+ (R00936, EC 1.5.1.3). Catalysed by dihydrofolate reductase: folA (FO014_06570); dihydromonapterin reductase / dihydrofolate reductase: folM (FO014_22515).
Dihydrofolate <=> Tetrahydrofolate. Tetrahydrofolate + NADP+ <=> Dihydrofolate + NADPH + H+ (R00939, EC 1.5.1.3). Catalysed by dihydrofolate reductase: folA; dihydromonapterin reductase / dihydrofolate reductase: folM.
5,10-Methylenetetrahydrofolate => 5-Methyltetrahydrofolate. 5-Methyltetrahydrofolate + NAD+ <=> 5,10-Methylenetetrahydrofolate + NADH + H+ (R07168, EC 1.5.1.54). Catalysed by methylenetetrahydrofolate reductase (NADH): metF (FO014_10770).
5,10-Methenyltetrahydrofolate => Folinic acid. Folinic acid <=> 5,10-Methenyltetrahydrofolate + H2O (R02300, EC 2.1.2.10). Catalysed by glycine cleavage system T protein (aminomethyltransferase): gcvT.
Folinic acid => 5,10-Methenyltetrahydrofolate. ATP + Folinic acid + H+ <=> ADP + Orthophosphate + 5,10-Methenyltetrahydrofolate (R02301, EC 6.3.3.2). Catalysed by 5-formyltetrahydrofolate cyclo-ligase: FO014_15020.
5,10-Methenyltetrahydrofolate => Tetrahydrofolate. 5'-Phosphoribosylglycinamide + 5,10-Methenyltetrahydrofolate + H2O <=> 5'-Phosphoribosyl-N-formylglycinamide + Tetrahydrofolate (R04326, EC 2.1.2.2). Catalysed by phosphoribosylglycinamide formyltransferase 1: purN (FO014_16840).
10-Formyltetrahydrofolate => Tetrahydrofolate. 10-Formyltetrahydrofolate + H2O <=> Formate + Tetrahydrofolate (R00944, EC 3.5.1.10). Catalysed by formyltetrahydrofolate deformylase: purU (FO014_18140), purU (FO014_20920).
10-Formyltetrahydrofolate <=> Tetrahydrofolate. 10-Formyltetrahydrofolate + 5'-Phosphoribosylglycinamide <=> Tetrahydrofolate + 5'-Phosphoribosyl-N-formylglycinamide (R04325, EC 2.1.2.2). Catalysed by phosphoribosylglycinamide formyltransferase 1: purN.
10-Formyltetrahydrofolate <=> Tetrahydrofolate. 10-Formyltetrahydrofolate + 1-(5'-Phosphoribosyl)-5-amino-4-imidazolecarboxamide <=> Tetrahydrofolate + 1-(5'-Phosphoribosyl)-5-formamido-4-imidazolecarboxamide (R04560, EC 2.1.2.3). Catalysed by phosphoribosylaminoimidazolecarboxamide formyltransferase / IMP cyclohydrolase: purH (FO014_08505).
L-Homocysteine => L-Methionine. S-Methyl-L-methionine + L-Homocysteine <=> 2 L-Methionine (R11063, EC 2.1.1.10). Catalysed by homocysteine S-methyltransferase: mmuM (FO014_17065).
Folate => Tetrahydrofolate. Tetrahydrofolate + 2 NAD+ <=> Folate + 2 NADH + 2 H+ (R00937, EC 1.5.1.3). Catalysed by dihydrofolate reductase: folA.
Folate => Tetrahydrofolate. Tetrahydrofolate + 2 NADP+ <=> Folate + 2 NADPH + 2 H+ (R00940, EC 1.5.1.3). Catalysed by dihydrofolate reductase: folA.
Folate <=> Dihydrofolate. Dihydrofolate + NAD+ <=> Folate + NADH + H+ (R02235, EC 1.5.1.3). Catalysed by dihydrofolate reductase: folA.
Folate <=> Dihydrofolate. Dihydrofolate + NADP+ <=> Folate + NADPH + H+ (R02236, EC 1.5.1.3). Catalysed by dihydrofolate reductase: folA.

Other genes on the map:
gcvP (FO014_15065): aminomethyl-transferring glycine dehydrogenase [K00281; EC 1.4.4.2]
lpdA (FO014_14605): dihydrolipoyl dehydrogenase [K00382; EC 1.8.1.4]
gcvH (FO014_15060): glycine cleavage system protein GcvH [K02437]

The pathway described above: One carbon pool by folate - Serratia rhizosphaerae
KEGG pathway srhz00670
Class: Metabolism > Metabolism of cofactors and vitamins

Modules complete in this genome:
Tetrahydrofolate biosynthesis, GTP => THF (M00126)
Methionine degradation (M00035)
Cysteine biosynthesis, homocysteine + serine => cysteine (M00338)
Betaine biosynthesis, choline => betaine (M00555)
Glycine cleavage system (M00621)
